Organism: Solanum lycopersicum
Source: MapMan bin assignment (MapMan store resource 539)

Component AUG1 (1):
LOC101268527

Accessory component GIP1 (2):
- Solyc06g072690
- Solyc03g097400

Component AUG2 (1):
LOC101248799

Component AUG3 (2):
LOC101256301, LOC101264338

Component AUG4 (1):
LOC101257536

Component AUG5 (1):
LOC101260906

Component AUG6 (2):
- LOC101250646 (AUGMIN subunit 6)
- LOC101251353 (AUGMIN subunit 6-like)

Component AUG7 (1):
- NMP1 (nuclear matrix protein 1)

Component AUG8 (1):
LOC101249184

Accessory component EDE1 (1):
- LOC101250937 (protein ENDOSPERM DEFECTIVE 1-like)

MapMan bin: Cytoskeleton organisation > microtubular network > microtubule Tubulin heterodimer formation > Augmin gamma-Tubulin Ring Complex recruiting complex
Identifier: 20.1.2.2
Parent bin: Cytoskeleton organisation > microtubular network > microtubule Tubulin heterodimer formation
Child terms with annotated genes: Cytoskeleton organisation > microtubular network > microtubule Tubulin heterodimer formation > Augmin gamma-Tubulin Ring Complex recruiting complex > component AUG1 (1); Cytoskeleton organisation > microtubular network > microtubule Tubulin heterodimer formation > Augmin gamma-Tubulin Ring Complex recruiting complex > accessory component GIP1 (2); Cytoskeleton organisation > microtubular network > microtubule Tubulin heterodimer formation > Augmin gamma-Tubulin Ring Complex recruiting complex > component AUG2 (1); Cytoskeleton organisation > microtubular network > microtubule Tubulin heterodimer formation > Augmin gamma-Tubulin Ring Complex recruiting complex > component AUG3 (2); Cytoskeleton organisation > microtubular network > microtubule Tubulin heterodimer formation > Augmin gamma-Tubulin Ring Complex recruiting complex > component AUG4 (1); Cytoskeleton organisation > microtubular network > microtubule Tubulin heterodimer formation > Augmin gamma-Tubulin Ring Complex recruiting complex > component AUG5 (1); Cytoskeleton organisation > microtubular network > microtubule Tubulin heterodimer formation > Augmin gamma-Tubulin Ring Complex recruiting complex > component AUG6 (2); Cytoskeleton organisation > microtubular network > microtubule Tubulin heterodimer formation > Augmin gamma-Tubulin Ring Complex recruiting complex > component AUG7 (1); Cytoskeleton organisation > microtubular network > microtubule Tubulin heterodimer formation > Augmin gamma-Tubulin Ring Complex recruiting complex > component AUG8 (1); Cytoskeleton organisation > microtubular network > microtubule Tubulin heterodimer formation > Augmin gamma-Tubulin Ring Complex recruiting complex > accessory component EDE1 (1)
